Anaplerotic Reactions in Oceanithermus profundus DSM 14977
Subsystem of EMBL GEMs Oceanithermus profundus DSM 14977, a genome-scale metabolic model of Oceanithermus profundus DSM 14977. It holds 5 reactions and 6 genes.
The model file names no subsystems; reactions are grouped by the subsystem or pathway that their identifiers have in BiGG, VMH, KEGG or MetaCyc, so a group may be only a fragment of its pathway.

reaction | equation | compartment | EC | gene rule | PMID
ME1: Malic enzyme (NAD) | L-Malate + NAD+ -> CO2 + NADH + Pyruvate | cytosol | 1.1.1.39 | WP_013457790.1 | -
PPA: Inorganic diphosphatase | H2O + Diphosphate -> H+ + 2 Phosphate | cytosol | 3.6.1.1 | WP_013456770.1 or WP_013458452.1 or WP_013458854.1 | -
PPA2: Inorganic triphosphatase | H2O + Inorganic triphosphate -> H+ + Phosphate + Diphosphate | cytosol | 3.6.1.25 | WP_013456770.1 or WP_013458452.1 | -
PPC: Phosphoenolpyruvate carboxylase | CO2 + H2O + Phosphoenolpyruvate -> H+ + Oxaloacetate + Phosphate | cytosol | 4.1.1.31 | WP_013457455.1 | -
PPCK: Phosphoenolpyruvate carboxykinase | ATP + Oxaloacetate -> ADP + CO2 + Phosphoenolpyruvate | cytosol | 4.1.1.49 | WP_013457124.1 | -